Pathway: Sulfur metabolism - Comamonas sp. B21-038
KEGG pathway comb00920
Organism: Comamonas sp. B21-038 (Prokaryotes > Bacteria > Betaproteobacteria > Comamonas)
Genes are placed on KEGG's reference pathway by orthology. The organism may not use every step.
Only part of this genome's gene assignments is listed here.
Class: Metabolism > Energy metabolism

Reactions
Sulfate <=> Adenylyl sulfate. ATP + Sulfate <=> Diphosphate + Adenylyl sulfate (R00529, EC 2.7.7.4). Catalysed by sulfate adenylyltransferase subunit 2: cysD (MJ205_07445).
Sulfite <=> Hydrogen sulfide. Hydrogen sulfide + 3 NADP+ + 3 H2O <=> Sulfite + 3 NADPH + 3 H+ (R00858, EC 1.8.1.2). Catalysed by sulfite reductase (NADPH) flavoprotein alpha-component: MJ205_05325.
3-(Methylthio)propanoyl-CoA => 3-(Methylthio)acryloyl-CoA. 3-(Methylthio)propanoyl-CoA + Acceptor <=> 3-(Methylthio)acryloyl-CoA + Reduced acceptor (R11130, EC 1.3.99.41). Catalysed by 3-(methylsulfanyl)propanoyl-CoA dehydrogenase: MJ205_13530.
Thiosulfate => Sulfite. Thiosulfate + Cyanide ion <=> Sulfite + Thiocyanate (R01931, EC 2.8.1.1). Catalysed by thiosulfate/3-mercaptopyruvate sulfurtransferase: MJ205_04430, MJ205_19790.
Alkanesulfonate => Sulfite. Alkanesulfonate + Reduced FMN + Oxygen <=> Aldehyde + FMN + Sulfite + H2O (R07210, EC 1.14.14.5). Catalysed by alkanesulfonate monooxygenase: ssuD (MJ205_18180).
Methanesulfonic acid => Sulfite. Methanesulfonic acid + Reduced FMN + Oxygen <=> FMN + Sulfite + H2O + Formaldehyde (R10206, EC 1.14.14.34, 1.14.14.5). Catalysed by alkanesulfonate monooxygenase: ssuD.

Other genes on the map
cysT (MJ205_09390): sulfate/thiosulfate transport system permease protein [K02046]
MJ205_07640: sulfate ABC transporter substrate-binding protein [K23163]
